Organism: Pectobacterium parmentieri SCC3193, genome GCF_000260925.1 (Gammaproteobacteria); 19 of 25 orthologous groups of one pathway present.

- TssA, Type VI secretion system cap component TssA/VasJ/EvfE, contains ImpA_N domain (COG3515): W5S_RS04780 (WP_014698862.1, 475 aa), W5S_RS04790 (WP_014698863.1, 478 aa), W5S_RS11820 (WP_014700097.1, 339 aa)
- TssB, Type VI secretion system sheath component TssB/VipA/Hcp2 (COG3516): W5S_RS04720 (WP_005972057.1, 167 aa), W5S_RS11815 (WP_014700096.1, 176 aa)
- TssC, Type VI secretion system sheath component TssC/VipB (COG3517): W5S_RS04725 (WP_012822784.1, 492 aa), W5S_RS11810 (WP_014700095.1, 499 aa)
- TssD, Type VI secretion system tube protein TssD/Hcp (COG3157): W5S_RS00300 (WP_012821914.1, 172 aa), W5S_RS01795 (WP_012822145.1, 172 aa), W5S_RS02740 (WP_012822300.1, 124 aa), W5S_RS07215 (WP_014699222.1, 172 aa), W5S_RS08170 (WP_014699424.1, 161 aa), W5S_RS10785 (WP_014699897.1, 159 aa), W5S_RS11805 (WP_014700094.1, 160 aa), W5S_RS12995 (WP_014700322.1, 172 aa), W5S_RS17060 (WP_014701057.1, 172 aa), W5S_RS18360 (WP_014701296.1, 159 aa), W5S_RS21475 (WP_014701851.1, 172 aa)
- TssE, Type VI secretion system baseplate component TssE (COG3518): W5S_RS04730 (WP_014698861.1, 143 aa), W5S_RS11770 (WP_014700087.1, 191 aa)
- TssF, Type VI secretion system baseplate component TssF/VasA (COG3519): W5S_RS04735 (WP_005972062.1, 588 aa), W5S_RS11765 (WP_014700086.1, 624 aa)
- TssG, Type VI secretion system baseplate component TssG (COG3520): W5S_RS04740 (WP_012822786.1, 332 aa), W5S_RS11760 (WP_014700085.1, 349 aa)
- TssI, Type VI secretion system spike component VgrG/TssI (COG3501): W5S_RS00690 (WP_014698442.1, 615 aa), W5S_RS01800 (WP_014698536.1, 655 aa), W5S_RS07220 (WP_014699223.1, 616 aa), W5S_RS08395 (WP_014699464.1, 402 aa), W5S_RS09550 (WP_014699671.1, 689 aa), W5S_RS11705 (WP_014700071.1, 712 aa), W5S_RS17055 (WP_014701056.1, 609 aa), W5S_RS17830 (WP_014701195.1, 725 aa), W5S_RS19180 (WP_014701460.1, 610 aa), W5S_RS21480 (WP_014701852.1, 678 aa), W5S_RS25690 (WP_228377281.1, 196 aa)
- TssJ, Type VI secretion system outer membrane lipoprotein TssJ/VasD/EvfM/SciN (COG3521): W5S_RS04750 (WP_025919901.1, 173 aa), W5S_RS11845 (WP_043898796.1, 164 aa)
- TssK, Type VI secretion system baseplate component TssK/ImpJ/VasE (COG3522): W5S_RS04755 (WP_005972068.1, 445 aa), W5S_RS11840 (WP_014700101.1, 446 aa)
- TssL, Type VI secretion system membrane component TssL/VasF/DotU (COG3455): W5S_RS04760 (WP_005972070.1, 258 aa), W5S_RS11835 (WP_014700100.1, 413 aa)
- TssM, Type VI secretion system membrane component TssM/ImcF/VasK (COG3523): W5S_RS04785 (WP_012822793.1, 1165 aa)
- Fha1, Type VI secretion system component, contains N-terminal FHA domain (COG3456): W5S_RS04745 (WP_012822787.1, 406 aa), W5S_RS11790 (WP_014700091.1, 604 aa)
- PAAR, Type VI secretion system tip component, contains N-terminal Pro-Ala-Ala-Arg (PAAR) domain (COG4104): W5S_RS00700 (WP_014698444.1, 1428 aa), W5S_RS01825 (WP_014698541.1, 88 aa), W5S_RS02360 (WP_014698618.1, 89 aa), W5S_RS02735 (WP_014698665.1, 88 aa), W5S_RS07230 (WP_014699225.1, 1445 aa), W5S_RS07820 (WP_014699344.1, 571 aa), W5S_RS12980 (WP_014700321.1, 1413 aa), W5S_RS17045 (WP_014701054.1, 1423 aa), W5S_RS17390 (WP_014701122.1, 88 aa), W5S_RS17845 (WP_015731108.1, 89 aa), W5S_RS19270 (WP_014701478.1, 99 aa), W5S_RS21485 (WP_014701853.1, 456 aa), W5S_RS23635 (WP_081483309.1, 69 aa), W5S_RS23900 (WP_014699468.1, 87 aa)
- TagF, Type VI secretion system regulator TagF/ImpM/SciT (COG3913): W5S_RS11825 (WP_014700098.1, 235 aa)
- TagJ, Type VI secretion system component TagJ/ImpE (COG4455): W5S_RS11775 (WP_014700088.1, 275 aa)
- TagO, Type VI secretion system-associated protein TagO/VasI/EvfG (COG6040): W5S_RS04775 (WP_012822791.1, 186 aa)
- TsiV, Type VI secretion system immunity protein TsiV (COG6046): W5S_RS17840 (WP_014701197.1, 384 aa)
- VasL, Type VI secretion system-associated protein VasL/EvfB (COG6041): W5S_RS04790 (WP_014698863.1, 478 aa)
Not found in this genome: TssN (COG6047), TssO (COG6048), Tai4 (COG6045), Tsi6 (COG6042), Tsi6 (COG6043), Tae4 (COG6044)

Pathway or system: Type VI secretion system.
